Fatty acid biosynthesis in Panicum hallii var. hallii

Class: Lipid metabolism. Proteins placed by automatic annotation (unreviewed entries).

Member: 3-oxoacyl-[acyl-carrier-protein] reductase (EC 1.1.1.100). Genes: GQ55_7G107600 (A0A2T7CTS6), GQ55_3G064500 (A0A2T7E6E3)
  a (3R)-hydroxyacyl-[ACP] + NADP(+) = a 3-oxoacyl-[ACP] + NADPH + H(+) [RHEA:17397]
Member: very-long-chain 3-oxoacyl-CoA synthase (EC 2.3.1.199). Genes: GQ55_9G343100 (A0A2T7C8H5), GQ55_9G544100 (A0A2T7CF65), GQ55_9G561100 (A0A2T7CFN5), GQ55_9G590800 (A0A2T7CH12), GQ55_9G605200 (A0A2T7CHB1), GQ55_8G215600 (A0A2T7CPT0), GQ55_4G094800 (A0A2T7DWW0), GQ55_3G161400 (A0A2T7EA18), GQ55_3G167100 (A0A2T7EA78), GQ55_1G079000 (A0A2T7F3F0)
  a very-long-chain acyl-CoA + malonyl-CoA + H(+) = a very-long-chain 3-oxoacyl-CoA + CO2 + CoA [RHEA:32727]
Member: very-long-chain (3R)-3-hydroxyacyl-CoA dehydratase (EC 4.2.1.134). Genes: GQ55_5G478200 (A0A2T7DR43), GQ55_5G478500 (A0A2T7DR56), GQ55_3G241700 (A0A2T7ECV8)
  a very-long-chain (3R)-3-hydroxyacyl-CoA = a very-long-chain (2E)-enoyl-CoA + H2O [RHEA:45812]
Other members. Genes: GQ55_9G215200 (A0A2T7C5P8), GQ55_9G246900 (A0A2T7C6Q8), GQ55_9G458400 (A0A2T7CC41), GQ55_5G291100 (A0A2T7DLB3), GQ55_5G291700 (A0A2T7DLB6), GQ55_5G295500 (A0A2T7DLD6), GQ55_4G293700 (A0A2T7E1C9), GQ55_4G294100 (A0A2T7E1D0), GQ55_4G293900 (A0A2T7E1D1), GQ55_4G293500 (A0A2T7E1F5), GQ55_4G293400 (A0A2T7E1G7), GQ55_4G294000 (A0A2T7E1G8), GQ55_4G294300 (A0A2T7E1H2), GQ55_2G325800 (A0A2T7EUT5), GQ55_2G325700 (A0A2T7EUU7), GQ55_1G383600 (A0A2T7FBX2), GQ55_1G433500 (A0A2T7FDN3)
